Pathway: Carbapenem biosynthesis - Limnospira indica
KEGG pathway lix00332
Organism: Limnospira indica (Prokaryotes > Bacteria > Cyanobacteriota > Limnospira)
Derived from the reference map by orthology, which does not show that the pathway is active here.
Only part of this genome's gene assignments is listed here.
Class: Metabolism > Biosynthesis of other secondary metabolites

[Reactions]
  L-Glutamate => L-Glutamyl 5-phosphate. ATP + L-Glutamate <=> ADP + L-Glutamyl 5-phosphate (R00239, EC 2.7.2.11). Catalysed by glutamate 5-kinase: proB (H2674_22315).
